Organism: Sequoiadendron giganteum
Source: MapMan bin assignment (PLAZA 5.0)

Receptor GTPase (4):
SEGI_34328, SEGI_03318, SEGI_19187, SEGI_06442

Receptor GTPase (2):
SEGI_01077, SEGI_25550

Regulatory factor (1):
SEGI_25751

Regulatory kinase (3):
SEGI_40489, SEGI_14926, SEGI_38229

MapMan bin: Protein translocation > chloroplast > outer envelope TOC translocation system
Identifier: 23.1.2
Parent bin: Protein translocation > chloroplast
Child terms with annotated genes: Protein translocation > chloroplast > outer envelope TOC translocation system > receptor GTPase (Toc90/120/132/159) (4); Protein translocation > chloroplast > outer envelope TOC translocation system > receptor GTPase (Toc33/Toc34) (2); Protein translocation > chloroplast > outer envelope TOC translocation system > regulatory factor (Toc12) (1); Protein translocation > chloroplast > outer envelope TOC translocation system > regulatory kinase (KOG1) (3)
